(R)-mevalonate biosynthesis in Thyridium curvatum

Class: Metabolic intermediate biosynthesis. Proteins placed by automatic annotation (unreviewed entries).

Sub-pathway: (R)-mevalonate from acetyl-CoA
Step 3 of 3: hydroxymethylglutaryl-CoA reductase (NADPH) (EC 1.1.1.34). Genes: E0L32_000346 (A0A507B168)
  (R)-mevalonate + 2 NADP(+) + CoA = (3S)-3-hydroxy-3-methylglutaryl-CoA + 2 NADPH + 2 H(+) [RHEA:15989]
